Basal transcription factors - Pyrodictium abyssi
KEGG pathway pabi03022
Organism: Pyrodictium abyssi (Prokaryotes > Archaea > Thermoproteota > Pyrodictium)
Projected from a reference pathway through KEGG orthologs, so not all of it need apply to this organism.
Class: Genetic Information Processing > Transcription

[Genes]
* PABY_03500: transcription initiation factor IIB [K03124]
* PABY_21680: transcription initiation factor IIB family protein [K03124]
* PABY_16640: TATA-box-binding protein [K03120]
* PABY_10620: transcription factor [K03136]
* PABY_03610: ATP-dependent DNA helicase [K10844; EC 5.6.2.3]
